# Aminoacyl-tRNA biosynthesis - Tachyglossus aculeatus (Australian echidna)
KEGG pathway tacu00970
Organism: Tachyglossus aculeatus (Australian echidna) (Eukaryotes > Animals > Mammals > Monotremata)
Projected from a reference pathway through KEGG orthologs, so not all of it need apply to this organism.
Only part of this genome's gene assignments is listed here.
Class: Genetic Information Processing > Translation

[Reactions]
L-Tyrosine => L-Tyrosyl-tRNA(Tyr). ATP + L-Tyrosine + tRNA(Tyr) <=> AMP + Diphosphate + L-Tyrosyl-tRNA(Tyr) (R02918, EC 6.1.1.1). Catalysed by tyrosyl-tRNA synthetase: YARS1 (119937982), YARS2 (119948396).
L-Alanine => L-Alanyl-tRNA. ATP + L-Alanine + tRNA(Ala) <=> AMP + Diphosphate + L-Alanyl-tRNA (R03038, EC 6.1.1.7). Catalysed by alanyl-tRNA synthetase: AARS1 (119934394), AARS2 (119940644).
L-Arginine => L-Arginyl-tRNA(Arg). ATP + L-Arginine + tRNA(Arg) <=> AMP + Diphosphate + L-Arginyl-tRNA(Arg) (R03646, EC 6.1.1.19). Catalysed by arginyl-tRNA synthetase: RARS1 (119919756), RARS2 (119940913).
L-Asparagine => L-Asparaginyl-tRNA(Asn). ATP + L-Asparagine + tRNA(Asn) <=> AMP + Diphosphate + L-Asparaginyl-tRNA(Asn) (R03648, EC 6.1.1.22). Catalysed by asparaginyl-tRNA synthetase: NARS1 (119925664), NARS2 (119941591).
L-Asparaginyl-tRNA(Asn) => L-Aspartyl-tRNA(Asn). L-Asparaginyl-tRNA(Asn) + L-Glutamate + Orthophosphate + ADP <=> L-Aspartyl-tRNA(Asn) + L-Glutamine + ATP + H2O (R04212, EC 6.3.5.6). Catalysed by aspartyl-tRNA(Asn)/glutamyl-tRNA(Gln) amidotransferase subunit A: QRSL1 (119941012); aspartyl-tRNA(Asn)/glutamyl-tRNA(Gln) amidotransferase subunit B: GATB (119935626); aspartyl-tRNA(Asn)/glutamyl-tRNA(Gln) amidotransferase subunit C: GATC (119942096).
L-Cysteine => L-Cysteinyl-tRNA(Cys). ATP + L-Cysteine + tRNA(Cys) <=> AMP + Diphosphate + L-Cysteinyl-tRNA(Cys) (R03650, EC 6.1.1.16). Catalysed by cysteinyl-tRNA synthetase: CARS2 (119941326), CARS1 (119943345).
L-Glutamine => Glutaminyl-tRNA. ATP + L-Glutamine + tRNA(Gln) <=> AMP + Diphosphate + Glutaminyl-tRNA (R03652, EC 6.1.1.18). Catalysed by glutaminyl-tRNA synthetase: QARS1 (119919566).
Glutaminyl-tRNA => L-Glutamyl-tRNA(Gln). Glutaminyl-tRNA + L-Glutamate + Orthophosphate + ADP <=> L-Glutamyl-tRNA(Gln) + L-Glutamine + ATP + H2O (R03905, EC 6.3.5.7). Catalysed by aspartyl-tRNA(Asn)/glutamyl-tRNA(Gln) amidotransferase subunit A: QRSL1; aspartyl-tRNA(Asn)/glutamyl-tRNA(Gln) amidotransferase subunit B: GATB; aspartyl-tRNA(Asn)/glutamyl-tRNA(Gln) amidotransferase subunit C: GATC.
Glycine => Glycyl-tRNA(Gly). ATP + Glycine + tRNA(Gly) <=> AMP + Diphosphate + Glycyl-tRNA(Gly) (R03654, EC 6.1.1.14). Catalysed by glycyl-tRNA synthetase: GARS1 (119936201).
L-Isoleucine => L-Isoleucyl-tRNA(Ile). ATP + L-Isoleucine + tRNA(Ile) <=> AMP + Diphosphate + L-Isoleucyl-tRNA(Ile) (R03656, EC 6.1.1.5). Catalysed by isoleucyl-tRNA synthetase: IARS2 (119940630), IARS1 (119950155).
L-Leucine => L-Leucyl-tRNA. ATP + L-Leucine + tRNA(Leu) <=> AMP + Diphosphate + L-Leucyl-tRNA (R03657, EC 6.1.1.4). Catalysed by leucyl-tRNA synthetase: LARS2 (119922478), LARS1 (119950506).
L-Lysine => L-Lysyl-tRNA. ATP + L-Lysine + tRNA(Lys) <=> AMP + Diphosphate + L-Lysyl-tRNA (R03658, EC 6.1.1.6). Catalysed by lysyl-tRNA synthetase, class II: KARS1 (119934059).
L-Methionine => L-Methionyl-tRNA. ATP + L-Methionine + tRNA(Met) <=> AMP + Diphosphate + L-Methionyl-tRNA (R03659, EC 6.1.1.10). Catalysed by methionyl-tRNA synthetase: MARS2 (119930008), MARS1 (119932951).
L-Methionyl-tRNA + 10-Formyltetrahydrofolate <=> Tetrahydrofolate + N-Formylmethionyl-tRNA (R03940, EC 2.1.2.9). Catalysed by methionyl-tRNA formyltransferase: MTFMT (119945803).
L-Phenylalanine => L-Phenylalanyl-tRNA(Phe). ATP + L-Phenylalanine + tRNA(Phe) <=> AMP + Diphosphate + L-Phenylalanyl-tRNA(Phe) (R03660, EC 6.1.1.20). Catalysed by phenylalanyl-tRNA synthetase alpha chain: FARS2 (119948837), FARSA (119949471); phenylalanyl-tRNA synthetase beta chain: FARSB (119931456).
L-Proline => L-Prolyl-tRNA(Pro). ATP + L-Proline + tRNA(Pro) <=> AMP + Diphosphate + L-Prolyl-tRNA(Pro) (R03661, EC 6.1.1.15). Catalysed by prolyl-tRNA synthetase: PARS2 (119933732); bifunctional glutamyl/prolyl-tRNA synthetase: EPRS1 (119940704).
L-Serine => L-Seryl-tRNA(Ser). ATP + L-Serine + tRNA(Ser) <=> AMP + Diphosphate + L-Seryl-tRNA(Ser) (R03662, EC 6.1.1.11). Catalysed by seryl-tRNA synthetase: SARS1 (119930913), SARS2 (119945834).
L-Threonine => L-Threonyl-tRNA(Thr). ATP + L-Threonine + tRNA(Thr) <=> AMP + Diphosphate + L-Threonyl-tRNA(Thr) (R03663, EC 6.1.1.3). Catalysed by threonyl-tRNA synthetase: TARS1 (119925484), TARS3 (119928307), TARS2 (119947113).
L-Tryptophan => L-Tryptophanyl-tRNA(Trp). ATP + L-Tryptophan + tRNA(Trp) <=> AMP + Diphosphate + L-Tryptophanyl-tRNA(Trp) (R03664, EC 6.1.1.2). Catalysed by tryptophanyl-tRNA synthetase: WARS1 (119929767), WARS2 (119938164).
L-Valine => L-Valyl-tRNA(Val). ATP + L-Valine + tRNA(Val) <=> AMP + Diphosphate + L-Valyl-tRNA(Val) (R03665, EC 6.1.1.9). Catalysed by valyl-tRNA synthetase: VARS1 (119946861), VARS2 (119947089).
L-Aspartate => L-Aspartyl-tRNA(Asp). tRNA(Asp) + L-Aspartate + ATP <=> L-Aspartyl-tRNA(Asp) + Diphosphate + AMP (R05577, EC 6.1.1.12). Catalysed by aspartyl-tRNA synthetase: DARS2 (119938591); aspartyl-tRNA synthetase: DARS1 (119932370).
L-Glutamate => L-Glutamyl-tRNA(Glu). tRNA(Glu) + L-Glutamate + ATP <=> L-Glutamyl-tRNA(Glu) + Diphosphate + AMP (R05578, EC 6.1.1.17). Catalysed by glutamyl-tRNA synthetase: EARS2 (119942120); bifunctional glutamyl/prolyl-tRNA synthetase: EPRS1.
L-Serine => L-Seryl-tRNA(Sec). ATP + L-Serine + tRNA(Sec) <=> AMP + Diphosphate + L-Seryl-tRNA(Sec) (R08218, EC 6.1.1.11). Catalysed by seryl-tRNA synthetase: SARS1, SARS2.
L-Seryl-tRNA(Sec) => O-Phosphoseryl-tRNA(Sec). L-Seryl-tRNA(Sec) + ATP <=> O-Phosphoseryl-tRNA(Sec) + ADP (R08223, EC 2.7.1.164). Catalysed by O-phosphoseryl-tRNA(Sec) kinase: PSTK (119938022).
O-Phosphoseryl-tRNA(Sec) => L-Selenocysteinyl-tRNA(Sec). O-Phosphoseryl-tRNA(Sec) + Selenophosphoric acid + H2O <=> L-Selenocysteinyl-tRNA(Sec) + 2 Orthophosphate (R08224, EC 2.9.1.2). Catalysed by O-phospho-L-seryl-tRNASec:L-selenocysteinyl-tRNA synthase: SEPSECS (119933035).
